D-glycero-D-manno-heptose 7-phosphate biosynthesis in Psittacicella hinzii

Class: Carbohydrate biosynthesis. Proteins placed by automatic annotation (unreviewed entries).

Sub-pathway: D-glycero-alpha-D-manno-heptose 7-phosphate and D-glycero-beta-D-manno-heptose 7-phosphate from sedoheptulose 7-phosphate
Step 1 of 1: D-sedoheptulose-7-phosphate isomerase (EC 5.3.1.28). Genes: gmhA (CKF54_07060, A0A3A1XZ32), gmhA (CKF58_01930, A0A3A1YMQ7)
  2 D-sedoheptulose 7-phosphate = D-glycero-alpha-D-manno-heptose 7-phosphate + D-glycero-beta-D-manno-heptose 7-phosphate [RHEA:27489]
